Sphingolipid metabolism in Geospiza fortis

Class: Lipid metabolism. Proteins placed by automatic annotation (unreviewed entries).

Member: sphingomyelin phosphodiesterase (EC 3.1.4.12). Genes: SMPD3 (A0A8N5ENH9)
  a sphingomyelin + H2O = phosphocholine + an N-acylsphing-4-enine + H(+) [RHEA:19253]
  N-(hexadecanoyl)-sphing-4-enine-1-phosphocholine + H2O = N-hexadecanoylsphing-4-enine + phosphocholine + H(+) [RHEA:45644]
Member: ceramidase (EC 3.5.1.23). Genes: ACER2 (A0A8N5EIL8), ACER1 (A0A8N5F2P3), ACER3 (A0A8N5I2M9)
  an N-acylsphing-4-enine + H2O = sphing-4-enine + a fatty acid [RHEA:20856]
  N-(9Z-octadecenoyl)-sphing-4-enine + H2O = sphing-4-enine + (9Z)-octadecenoate [RHEA:41299]
  an N-acylsphinganine + H2O = sphinganine + a fatty acid [RHEA:33551]
Member. Genes: CERS3 (A0A6I9HLC5), LOC102034358 (A0A6I9HRJ0), CERS2 (A0A6I9HTA0), CERS1 (A0A6I9HVT4), CERS6 (A0A8N5EI25), CERS5 (A0A8N5EZT5)
  sphinganine + octadecanoyl-CoA = N-(octadecanoyl)-sphinganine + CoA + H(+) [RHEA:36547]
Member. Genes: UGCG (A0A6I9Z7B6)
  UDP-alpha-D-xylose + an N-acylsphing-4-enine = a beta-D-xylosyl-(1<->1')-N-acylsphing-4-enine + UDP + H(+) [RHEA:70243]
  N-(9Z-octadecenoyl)-sphing-4-enine + UDP-alpha-D-xylose = beta-D-xylosyl-(1<->1')-N-(9Z-octadecenoyl)-sphing-4-enine + UDP + H(+) [RHEA:70247]
Other members. Genes: SPTSSB (A0A6I9HEK3), LOC115947667 (A0A8N5HW64)
